# Cellular respiration > oxidative phosphorylation > cytochrome c oxidase complex

Organism: Setaria viridis
Source: MapMan bin assignment (PLAZA 5.0)

Cellular respiration > oxidative phosphorylation > cytochrome c oxidase complex > core components (15):
- Sevir.5G138300
- LOC117848652 (cytochrome c oxidase subunit 3)
- LOC117842214 (uncharacterized LOC117842214)
- LOC117851341 (putative cytochrome c oxidase subunit 5b-like)
- Sevir.3G142400
- LOC117857938 (putative cytochrome c oxidase subunit 5b-like)
- Sevir.1G145588
- LOC117861413 (cytochrome c oxidase subunit 6b-3)
- LOC117855724 (cytochrome c oxidase subunit 5C)
- LOC117865427 (cytochrome c oxidase subunit 6b-2)
- LOC140222391 (cytochrome c oxidase subunit 5C)
- LOC117850589 (putative cytochrome c oxidase subunit 5b-like)
- LOC117840463 (uncharacterized LOC117840463)
- Sevir.1G145504
- LOC117837707 (cytochrome c oxidase subunit 6a, mitochondrial)

Cellular respiration > oxidative phosphorylation > cytochrome c oxidase complex > accessory assembly components (16):
- LOC117835109 (surfeit locus protein 1)
- LOC117835114 (cytochrome c oxidase assembly protein COX11, mitochondrial)
- LOC117835925 (uncharacterized LOC117835925)
- LOC117839018 (uncharacterized LOC117839018)
- LOC117839244 (mitochondrial inner membrane protein OXA1-like)
- LOC117840473 (mitochondrial inner membrane protein OXA1-like)
- LOC117842285 (protein SCO1 homolog 2, mitochondrial)
- LOC117848969 (uncharacterized LOC117848969)
- LOC117852574 (uncharacterized LOC117852574)
- LOC117856960 (heme A synthase COX15)
- LOC117860595 (heme A synthase COX15)
- LOC117864109 (protein SCO1 homolog 1, mitochondrial)
- LOC117865371 (mitochondrial inner membrane protein OXA1)
- LOC140223677 (cytochrome c oxidase copper chaperone 1-like)
- Sevir.2G215900
- Sevir.9G028600

Identifier: 2.4.5
Parent bin: Cellular respiration > oxidative phosphorylation
Child terms with annotated genes: Cellular respiration > oxidative phosphorylation > cytochrome c oxidase complex > core components (15); Cellular respiration > oxidative phosphorylation > cytochrome c oxidase complex > accessory assembly components (16)
